# Glyoxylate and dicarboxylate metabolism - Novosphingobium aromaticivorans
KEGG pathway nar00630
Organism: Novosphingobium aromaticivorans (Prokaryotes > Bacteria > Alphaproteobacteria > Novosphingobium)
Genes are placed on KEGG's reference pathway by orthology. The organism may not use every step.
Class: Metabolism > Carbohydrate metabolism

Glyoxylate cycle (module M00012, complete in this genome)
(1) Acetyl-CoA + Oxaloacetate <=> Citrate. Citrate + CoA <=> Acetyl-CoA + H2O + Oxaloacetate (R00351, EC 2.3.3.1). Catalysed by citrate synthase: Saro_2032.
(2) Citrate <=> cis-Aconitate. Citrate <=> cis-Aconitate + H2O (R01325, EC 4.2.1.3). Catalysed by aconitate hydratase: Saro_0425.
(3) cis-Aconitate <=> Isocitrate. Isocitrate <=> cis-Aconitate + H2O (R01900, EC 4.2.1.3). Catalysed by aconitate hydratase: Saro_0425.
(4) Isocitrate => Glyoxylate. Isocitrate <=> Succinate + Glyoxylate (R00479, EC 4.1.3.1). Catalysed by isocitrate/methylisocitrate lyase: Saro_1029.
(5) Acetyl-CoA + Glyoxylate <=> (S)-Malate. (S)-Malate + CoA <=> Acetyl-CoA + H2O + Glyoxylate (R00472, EC 2.3.3.9). Catalysed by malate synthase: Saro_0885.
(6) (S)-Malate <=> Oxaloacetate. (S)-Malate + NAD+ <=> Oxaloacetate + NADH + H+ (R00342, EC 1.1.1.37). Catalysed by malate dehydrogenase: Saro_1182.

Propanoyl-CoA metabolism, propanoyl-CoA => succinyl-CoA (module M00741, complete in this genome)
(1) Propanoyl-CoA => (S)-Methylmalonyl-CoA. ATP + Propanoyl-CoA + HCO3- <=> ADP + Orthophosphate + (S)-Methylmalonyl-CoA (R01859, EC 6.4.1.3). Catalysed by propionyl-CoA carboxylase alpha subunit: Saro_0815; propionyl-CoA carboxylase beta subunit: Saro_0808.
(2) (S)-Methylmalonyl-CoA => (R)-Methylmalonyl-CoA. (R)-Methylmalonyl-CoA <=> (S)-Methylmalonyl-CoA (R02765, EC 5.1.99.1). Catalysed by methylmalonyl-CoA/ethylmalonyl-CoA epimerase: Saro_0810.
(3) (R)-Methylmalonyl-CoA <=> Succinyl-CoA (R00833, EC 5.4.99.2). Catalysed by methylmalonyl-CoA mutase: Saro_0811.

Ethylmalonyl pathway (module M00373, partly present)
(1) Acetyl-CoA => Acetoacetyl-CoA. 2 Acetyl-CoA <=> CoA + Acetoacetyl-CoA (R00238, EC 2.3.1.9). Catalysed by acetyl-CoA C-acetyltransferase: Saro_2306, Saro_2349, Saro_2502, Saro_0809, Saro_1069, Saro_1222, Saro_3766, Saro_3758, Saro_0867.
(2) Acetoacetyl-CoA => (R)-3-Hydroxybutanoyl-CoA. (R)-3-Hydroxybutanoyl-CoA + NADP+ <=> Acetoacetyl-CoA + NADPH + H+ (R01977, EC 1.1.1.36). Catalysed by acetoacetyl-CoA reductase: Saro_3212.
(3) (R)-3-Hydroxybutanoyl-CoA => Crotonoyl-CoA. Reaction R03027. No gene is listed for this step.
(4) Crotonoyl-CoA => (2S)-Ethylmalonyl-CoA. Reaction R09291. No gene is listed for this step.
(5) (2S)-Ethylmalonyl-CoA <=> (2R)-Ethylmalonyl-CoA (R09979, EC 5.1.99.1). Catalysed by methylmalonyl-CoA/ethylmalonyl-CoA epimerase: Saro_0810.
(6) (2R)-Ethylmalonyl-CoA => (2S)-Methylsuccinyl-CoA. Reaction R09292. No gene is listed for this step.
(7) (2S)-Methylsuccinyl-CoA => 2-Methylfumaryl-CoA. (2S)-Methylsuccinyl-CoA + Electron-transferring flavoprotein <=> 2-Methylfumaryl-CoA + Reduced electron-transferring flavoprotein (R09293, EC 1.3.8.12). Catalysed by (2S)-methylsuccinyl-CoA dehydrogenase: Saro_3795.
(8) 2-Methylfumaryl-CoA => L-erythro-3-Methylmalyl-CoA. Reaction R05076. No gene is listed for this step.
(9) L-erythro-3-Methylmalyl-CoA => Propanoyl-CoA + Glyoxylate. Reaction R00934. No gene is listed for this step.
(10) Glyoxylate <=> L-Malyl-CoA. Reaction R00473. No gene is listed for this step.
(11) L-Malyl-CoA => (S)-Malate. Reaction R10612. No gene is listed for this step.
(12) From the product of step 9: Propanoyl-CoA => (S)-Methylmalonyl-CoA. Reaction R01859 (Saro_0815, Saro_0808), as in step 1 of module M00741.
(13) (S)-Methylmalonyl-CoA => (R)-Methylmalonyl-CoA. Reaction R02765 (Saro_0810), as in step 2 of module M00741.
(14) (R)-Methylmalonyl-CoA => Succinyl-CoA. Reaction R00833 (Saro_0811), as in step 3 of module M00741.

Further reactions
- 2-Phosphoglycolate => Glycolate. 2-Phosphoglycolate + H2O <=> Glycolate + Orthophosphate (R01334, EC 3.1.3.18). Catalysed by phosphoglycolate phosphatase: Saro_1198, Saro_2839.
- Hydrogen peroxide => Oxygen. 2 Hydrogen peroxide <=> Oxygen + 2 H2O (R00009, EC 1.11.1.6). Catalysed by catalase: Saro_3563.
- Glycine => L-Serine. 5,10-Methylenetetrahydrofolate + Glycine + H2O <=> Tetrahydrofolate + L-Serine (R00945, EC 2.1.2.1). Catalysed by glycine hydroxymethyltransferase: Saro_2240.
- Hydroxypyruvate => D-Glycerate. D-Glycerate + NAD+ <=> Hydroxypyruvate + NADH + H+ (R01388, EC 1.1.1.26, 1.1.1.81). Catalysed by glyoxylate reductase: Saro_2308; glyoxylate/hydroxypyruvate reductase: Saro_2948.
- Hydroxypyruvate => D-Glycerate. D-Glycerate + NADP+ <=> Hydroxypyruvate + NADPH + H+ (R01392, EC 1.1.1.79, 1.1.1.81). Catalysed by glyoxylate/hydroxypyruvate reductase: Saro_2948.
- Glycine => Ammonia. Glycine + Tetrahydrofolate + NAD+ <=> 5,10-Methylenetetrahydrofolate + Ammonia + CO2 + NADH + H+ (R01221, EC 1.4.1.27). Catalysed by glycine cleavage system P protein (glycine dehydrogenase) subunit 1: Saro_1852; glycine cleavage system P protein (glycine dehydrogenase) subunit 2: Saro_1853; dihydrolipoyl dehydrogenase: Saro_1178, Saro_1945; glycine cleavage system T protein (aminomethyltransferase): Saro_1850; glycine cleavage system H protein: Saro_1851.
- Formate <=> CO2. Formate + NAD+ <=> H+ + CO2 + NADH (R00519, EC 1.17.1.9). Catalysed by formate dehydrogenase major subunit: Saro_0735; formate dehydrogenase iron-sulfur subunit: Saro_0733; formate dehydrogenase subunit delta: Saro_0736; formate dehydrogenase subunit gamma: Saro_0732.
- Glycolate <=> Glyoxylate. Glycolate + NADP+ <=> Glyoxylate + NADPH + H+ (R00465, EC 1.1.1.79). Catalysed by glyoxylate/hydroxypyruvate reductase: Saro_2948.
- Glycolate <=> Glyoxylate. Glycolate + NAD+ <=> Glyoxylate + NADH + H+ (R00717, EC 1.1.1.26). Catalysed by glyoxylate reductase: Saro_2308.
- L-Glutamate => L-Glutamine. ATP + L-Glutamate + Ammonia <=> ADP + Orthophosphate + L-Glutamine (R00253, EC 6.3.1.2). Catalysed by glutamine synthetase: Saro_1108, Saro_2609.
- Hydroxypyruvate <=> 2-Hydroxy-3-oxopropanoate (R01394, EC 5.3.1.22). Catalysed by hydroxypyruvate isomerase: Saro_3564, Saro_3575.
- D-Glycerate => 2-Phospho-D-glycerate. D-Glycerate + ATP <=> 2-Phospho-D-glycerate + ADP (R08572, EC 2.7.1.165). Catalysed by glycerate 2-kinase: Saro_3775.
- Acetate => Acetyl-CoA. ATP + Acetate + CoA <=> AMP + Diphosphate + Acetyl-CoA (R00235, EC 6.2.1.1). Catalysed by acetyl-CoA synthetase: Saro_2625.
- 4-Hydroxy-2-oxoglutarate <=> Pyruvate + Glyoxylate (R00470, EC 4.1.3.42). Catalysed by 2-dehydro-3-deoxyphosphogluconate aldolase / (4S)-4-hydroxy-2-oxoglutarate aldolase: Saro_2568.
- N-Formylderivatives => Formate. 10-Formyltetrahydrofolate + H2O <=> Formate + Tetrahydrofolate (R00944, EC 3.5.1.10). Catalysed by formyltetrahydrofolate deformylase: Saro_2862.
- N-Formylderivatives => Formate. L-Formylkynurenine + H2O <=> Formate + L-Kynurenine (R01959, EC 3.5.1.9). Catalysed by arylformamidase: Saro_2682.
- meso-Tartaric acid <=> 2-Hydroxy-3-oxosuccinate. meso-Tartaric acid + NAD+ <=> 2-Hydroxy-3-oxosuccinate + NADH + H+ (R02545, EC 1.1.1.93). Catalysed by tartrate dehydrogenase/decarboxylase / D-malate dehydrogenase: Saro_2935, Saro_3895.
- (R,R)-Tartaric acid <=> 2-Hydroxy-3-oxosuccinate. (R,R)-Tartaric acid + NAD+ <=> 2-Hydroxy-3-oxosuccinate + NADH + H+ (R06180, EC 1.1.1.93). Catalysed by tartrate dehydrogenase/decarboxylase / D-malate dehydrogenase: Saro_2935, Saro_3895.

Compounds on the reference map, across all species
Oxygen; CO2; Ammonia; Pyruvate; Acetyl-CoA; L-Glutamate; 2-Oxoglutarate; Hydrogen peroxide; Acetate; Oxaloacetate; Glycine; Succinate; Glyoxylate; Formate; L-Glutamine; L-Serine; Succinyl-CoA; Propanoyl-CoA; Glycerone phosphate; Butanoyl-CoA; (S)-Malate; Citrate; Glycolate; Hydroxypyruvate; 3-Phospho-D-glycerate; Oxalate; D-Glycerate; Glycolaldehyde; Isocitrate; Oxalyl-CoA; Acetoacetyl-CoA; cis-Aconitate; meso-Tartaric acid; 2-Phospho-D-glycerate; (S)-Methylmalonyl-CoA; Formyl-CoA; Crotonoyl-CoA; Pentanoyl-CoA; (R,R)-Tartaric acid; Dihydroxyfumarate; 2-Phosphoglycolate; 4-Hydroxy-2-oxoglutarate; 2-Hydroxy-3-oxopropanoate; D-Ribulose 1,5-bisphosphate; (R)-Methylmalonyl-CoA; Ethylene glycol; Mesaconate; 3-Ethylmalate; 3-Oxalomalate; 3-Propylmalate; Formyl phosphate; 2-Hydroxy-3-oxoadipate; 2-Hydroxy-3-oxosuccinate; trans-2,3-Epoxysuccinate; (R)-3-Hydroxybutanoyl-CoA; L-threo-3-Methylaspartate; L-Malyl-CoA; L-erythro-3-Methylmalyl-CoA; 2-Methylfumaryl-CoA; N-Formylderivatives; (2S)-Ethylmalonyl-CoA; (2S)-Methylsuccinyl-CoA; (2R)-Ethylmalonyl-CoA; D-Ribulose 1-phosphate

Modules complete in this genome
- Glyoxylate cycle (M00012)
- Propanoyl-CoA metabolism, propanoyl-CoA => succinyl-CoA (M00741)
- Glycine cleavage system (M00621)

Related pathways
- Glycolysis / Gluconeogenesis; Citrate cycle (TCA cycle); Pentose phosphate pathway; Ascorbate and aldarate metabolism; Fatty acid degradation; Purine metabolism; Alanine, aspartate and glutamate metabolism; Glycine, serine and threonine metabolism; Pyruvate metabolism; Carbon fixation by Calvin cycle; Vitamin B6 metabolism; Nitrogen metabolism
